MapMan bin: Multi-process regulation > SnRK1-kinase regulatory system > SnRK1 protein kinase complex > catalytic subunit alpha
Species: Avicennia marina
Database: MapMan bin assignment (PLAZA 5.0)
Identifier: 27.3.1.1
Parent bin: Multi-process regulation > SnRK1-kinase regulatory system > SnRK1 protein kinase complex

Genes assigned to this bin (4):
- MSTRG.3338
- MSTRG.15467
- MSTRG.6304
- MSTRG.22999
